Disease: fallopian tube disease
Species: Mus musculus
Database: Rat Genome Database disease ontology annotations
Description: A female reproductive system disease that is located in the fallopian tube.
Identifier: DOID:1962
Synonyms: fallopian tube diseases; tubal obstruction; tubal obstructions
Parent terms: is a female reproductive system disease; is a Adnexal Diseases
Child terms with annotated genes: salpingitis (1); Fallopian Tube Neoplasms (4)
Evidence codes: ISO sequence orthology

Genes annotated directly (1):
- Ccr5 (C-C motif chemokine receptor 5): ISO PMID:16118671

Further genes annotated to more specific terms (5):
Cdkn1b, Msh6, Rad51c, Cftr, Mre11a
